L-arginine degradation via ADI pathway in Streptomyces longwoodensis

Class: Amino-acid degradation. Proteins placed by automatic annotation (unreviewed entries).

Sub-pathway: carbamoyl phosphate from L-arginine
Step 1 of 2: arginine deiminase (EC 3.5.3.6). Genes: arcA (AQJ30_05350, A0A101R1R9)
  L-arginine + H2O = L-citrulline + NH4(+) [RHEA:19597]
